# C5-Branched dibasic acid metabolism - Wallemia mellicola
KEGG pathway wse00660
Organism: Wallemia mellicola (Eukaryotes > Fungi > Basidiomycetes > Wallemiomycetes)
Projected from a reference pathway through KEGG orthologs, so not all of it need apply to this organism.
Only part of this genome's gene assignments is listed here.
Class: Metabolism > Carbohydrate metabolism

## Reactions
D-erythro-3-Methylmalate <=> 2-Oxobutanoate. 2-Oxobutanoate + CO2 + NADH + H+ <=> D-erythro-3-Methylmalate + NAD+ (R00994, EC 1.1.1.85). Catalysed by 3-isopropylmalate dehydrogenase: WALSEDRAFT_34281.
Pyruvate => (S)-2-Acetolactate. (S)-2-Acetolactate + CO2 <=> 2 Pyruvate (R00226, EC 2.2.1.6). Catalysed by acetolactate synthase I/II/III large subunit: WALSEDRAFT_50492; acetolactate synthase I/III small subunit: WALSEDRAFT_31032.
